Organism: Veillonella criceti. Proteins placed by automatic annotation (unreviewed entries).

Sub-pathway: ADP-L-glycero-beta-D-manno-heptose from D-glycero-beta-D-manno-heptose 7-phosphate
Step 3 of 4: D-glycero-beta-D-manno-heptose 1-phosphate adenylyltransferase (EC 2.7.7.70); D-glycero-beta-D-manno-heptose-7-phosphate kinase (EC 2.7.1.167). Genes: hldE (NCTC12020_00266, A0A380NG84)
  D-glycero-beta-D-manno-heptose 1-phosphate + ATP + H(+) = ADP-D-glycero-beta-D-manno-heptose + diphosphate [RHEA:27465]
  D-glycero-beta-D-manno-heptose 7-phosphate + ATP = D-glycero-beta-D-manno-heptose 1,7-bisphosphate + ADP + H(+) [RHEA:27473]
Step 4 of 4: ADP-glyceromanno-heptose 6-epimerase (EC 5.1.3.20). Genes: hldD (NCTC12020_00267, A0A380NIJ1)
  ADP-D-glycero-beta-D-manno-heptose = ADP-L-glycero-beta-D-manno-heptose [RHEA:17577]

Pathway: ADP-L-glycero-beta-D-manno-heptose biosynthesis (nucleotide-sugar biosynthesis) in Veillonella criceti.
